Organism: Vanilla planifolia
Source: MapMan bin assignment (PLAZA 5.0)

Genes assigned to this bin (1):
- HPP92_007960

MapMan bin: Protein translocation > chloroplast > outer envelope TOC translocation system > receptor GTPase (Toc33/Toc34)
Identifier: 23.1.2.3
Parent bin: Protein translocation > chloroplast > outer envelope TOC translocation system
